Adenosylcobalamin biosynthesis in Albimonas donghaensis

Class: Cofactor biosynthesis. Proteins placed by automatic annotation (unreviewed entries).

Sub-pathway: cob(II)yrinate a,c-diamide from precorrin-2 (aerobic route)
Step 9 of 10: hydrogenobyrinic acid a,c-diamide synthase (glutamine-hydrolyzing) (EC 6.3.5.9). Genes: cobB (SAMN05444336_105155, A0A1H3BTI4)
  hydrogenobyrinate + 2 L-glutamine + 2 ATP + 2 H2O = hydrogenobyrinate a,c-diamide + 2 L-glutamate + 2 ADP + 2 phosphate + 2 H(+) [RHEA:12544]

Sub-pathway: cob(II)yrinate a,c-diamide from sirohydrochlorin (anaerobic route)
Step 6 of 10: cobalt-precorrin-5B (C(1))-methyltransferase (EC 2.1.1.195). Genes: cbiD (SAMN05444336_106101, A0A1H3CIH9)
  Co-precorrin-5B + S-adenosyl-L-methionine = Co-precorrin-6A + S-adenosyl-L-homocysteine [RHEA:26285]

Sub-pathway: adenosylcobalamin from cob(II)yrinate a,c-diamide
Step 2 of 7: corrinoid adenosyltransferase (EC 2.5.1.17). Genes: SAMN05444336_10694 (A0A1H3CG27)
  2 cob(II)yrinate a,c diamide + reduced [electron-transfer flavoprotein] + 2 ATP = 2 adenosylcob(III)yrinate a,c-diamide + 2 triphosphate + oxidized [electron-transfer flavoprotein] + 3 H(+) [RHEA:11528]
  2 cob(II)alamin + reduced [electron-transfer flavoprotein] + 2 ATP = 2 adenosylcob(III)alamin + 2 triphosphate + oxidized [electron-transfer flavoprotein] + 3 H(+) [RHEA:28671]
Step 2 of 7: corrinoid adenosyltransferase (EC 2.5.1.17). Genes: SAMN05444336_101324 (A0A1H2REE9)
  2 cob(II)alamin + reduced [electron-transfer flavoprotein] + 2 ATP = 2 adenosylcob(III)alamin + 2 triphosphate + oxidized [electron-transfer flavoprotein] + 3 H(+) [RHEA:28671]
  2 cob(II)yrinate a,c diamide + reduced [electron-transfer flavoprotein] + 2 ATP = 2 adenosylcob(III)yrinate a,c-diamide + 2 triphosphate + oxidized [electron-transfer flavoprotein] + 3 H(+) [RHEA:11528]
Step 5 of 7: adenosylcobinamide-phosphate guanylyltransferase (EC 2.7.7.62); adenosylcobinamide kinase (EC 2.7.1.156). Genes: SAMN05444336_10687 (A0A1H3CF82)
  adenosylcob(III)inamide phosphate + GTP + H(+) = adenosylcob(III)inamide-GDP + diphosphate [RHEA:22712]
  adenosylcob(III)inamide + GTP = adenosylcob(III)inamide phosphate + GDP + H(+) [RHEA:15765]
  adenosylcob(III)inamide + ATP = adenosylcob(III)inamide phosphate + ADP + H(+) [RHEA:15769]
Step 7 of 7: adenosylcobinamide-GDP ribazoletransferase (EC 2.7.8.26). Genes: cobS (SAMN05444336_10683, A0A1H3CEZ9)
  alpha-ribazole + adenosylcob(III)inamide-GDP = adenosylcob(III)alamin + GMP + H(+) [RHEA:16049]
  alpha-ribazole 5'-phosphate + adenosylcob(III)inamide-GDP = adenosylcob(III)alamin 5'-phosphate + GMP + H(+) [RHEA:23560]

Not placed at a step:
Member: threonine-phosphate decarboxylase (EC 4.1.1.81). Genes: SAMN05444336_10691 (A0A1H3CH73)
  O-phospho-L-threonine + H(+) = (R)-1-aminopropan-2-yl phosphate + CO2 [RHEA:11492]
Other members. Genes: SAMN05444336_105158 (A0A1H3BU50), SAMN05444336_105159 (A0A1H3BUA0), SAMN05444336_105160 (A0A1H3BUN1), SAMN05444336_105156 (A0A1H3BVJ6), SAMN05444336_105157 (A0A1H3BW59), cobQ (SAMN05444336_10692, A0A1H3CFN4), cobD (SAMN05444336_10690, A0A1H3CG59), SAMN05444336_106100 (A0A1H3CH60)
